MapMan bin: RNA biosynthesis > transcriptional regulation > NIN-like  transcription factor superfamily > transcription factor (RKD)
Species: Aquilegia oxysepala
Database: MapMan bin assignment (PLAZA 5.0)
Identifier: 15.5.6.1
Parent bin: RNA biosynthesis > transcriptional regulation > NIN-like  transcription factor superfamily

Genes assigned to this bin (6):
Aqoxy5G01018, Aqoxy6G01631, Aqoxy2G03603, Aqoxy7G01097, Aqoxy4G03087, Aqoxy3G03392
